A KEGG organism pathway
Organism: Tigriopus californicus (tidepool copepod) (Eukaryotes > Animals > other Arthropods > Crustaceans)
Projected from a reference pathway through KEGG orthologs, so not all of it need apply to this organism.
Only part of this genome's gene assignments is listed here.

Interactions and regulation (reference wiring, genes placed by orthology):
* Key: -> activation, -| inhibition, => induced expression, =| repressed expression, --- binding, -+- dissociation, ..> indirect effect, -/- lost interaction, ... state change.
* 131888068 [GNAQ] -> 131877199 [PLCB]/131884107 [PLCB]/131893367 [PLCB]
* 131877199 [PLCB]/131884107 [PLCB]/131893367 [PLCB] is linked to Pkc53E via Diacylglycerol
* L-Glutamate is linked to capt group (capt, 131884790 [GRM2], 131885483 [GRM2], 131887297 [GRM7]), 131878412 [GRIN1]/131889942 [GRIN2B], 131893427 [GRIA3] and 131876891 [GRIK3] (relation type not given)
* capt group -> Gbeta5 group (Gbeta5, Gbeta13F, 131879309 [GNAI], 131889382 [GNAI], 131884037 [GNG12])
* Gbeta5 group -| 131876822 [ADCY2]/131882946 [ADCY2]/131879139 [GABRR]
* Calcium cation/Sodium cation is linked to 131878412 [GRIN1]/131889942 [GRIN2B] (relation type not given)
* Sodium cation is linked to 131893427 [GRIA3] (relation type not given)
* Galphas -> 131876822 [ADCY2]/131882946 [ADCY2]
* 131876822 [ADCY2]/131882946 [ADCY2] is linked to Pka-C1 via 3',5'-Cyclic AMP
* L-Adrenaline/L-Noradrenaline is linked to 131878353 [ADRA1A] and 131879317 [ADRA2A]/131879707 [ADRA2B] (relation type not given)
* 131878353 [ADRA1A] -> 131888942 [GNA11]/131888068 [GNAQ]
* 131888942 [GNA11]/131888068 [GNAQ] -> 131877199 [PLCB]/131884107 [PLCB]/131893367 [PLCB]
* 131879317 [ADRA2A]/131879707 [ADRA2B] -> Gbeta5 group
* Gbeta5 group -| 131876822 [ADCY2]/131882946 [ADCY2]
* Sodium cation/Calcium cation is linked to 131876891 [GRIK3] (relation type not given)
* L-Glutamate is linked to 131888464 [SLC17A6_7_8] (relation type not given)
* 4-Aminobutanoate is linked to 131877142 [GABBR] and 131879139 [GABRR] group (131879139 [GABRR], 131877987 [GABRA], 131877610 [GABRB], 131878791 [GABRB]) (relation type not given)
* 131877142 [GABBR] -> Gbeta5 group
* Glycine is linked to 131890216 [GLRA3] and 131877495 [SLC6A5_9] group (131877495 [SLC6A5_9], 131880072 [SLC6A5_9], 131883107 [SLC6A5_9], 131886806 [SLC6A5_9], 131886836 [SLC6A5_9], 131890141 [SLC6A5_9], 131890694 [SLC6A5_9], 131893582 [SLC6A5_9]) (relation type not given)
* Cl- is linked to 131890216 [GLRA3] (relation type not given)
* 4-Aminobutanoate is linked to VGAT (relation type not given)
* Acetylcholine is linked to 131879349 [CHRNA4]/131878704 [CHRNA7] (relation type not given)
* Glycine is linked to VGAT (relation type not given)
* ATP is linked to 131882791 [P2RX4]/131880420 [P2RX5] (relation type not given)
* Adenosine is linked to 131886831 [ADORA2B] (relation type not given)
* 131886831 [ADORA2B] -> Gbeta5 group
* Sodium cation/Calcium cation is linked to 131882791 [P2RX4]/131880420 [P2RX5] (relation type not given)
* Sodium cation/Calcium cation is linked to 131879349 [CHRNA4]/131878704 [CHRNA7] (relation type not given)
* ATP is linked to MFS18 (relation type not given)
* Dopamine is linked to Dop1R1 and 131884986 [SLC6A3] (relation type not given)
* Dop1R1 -> 131888068 [GNAQ]
* Serotonin is linked to 131890181 [HTR4]/131886455 [HTR6] and 131882384 [HTR1] (relation type not given)
* 131882384 [HTR1] -> Gbeta5 group
* 131890181 [HTR4]/131886455 [HTR6] -> Galphas
* 131890387 [TACR3]/131891597 [TACR3] -> 131888942 [GNA11]/131888068 [GNAQ]

Genes:
* 131891947: choline O-acetyltransferase [K00623; EC 2.3.1.6]
* Pkc53E (131877850): calcium-dependent protein kinase C-like isoform X1 [K02677; EC 2.7.11.13]
* 131878353: adrenergic receptor alpha-1A [K04135]
* 131879317: adrenergic receptor alpha-2A [K04138]
* 131879707: uncharacterized protein LOC131879707 [K04139]
* Dop1R1 (131881908): dopamine receptor D1 [K04144]
* 131882384: 5-hydroxytryptamine receptor 2A-like [K04153]
* 131890181: 5-hydroxytryptamine receptor 4 [K04160]
* 131886455: 5-hydroxytryptamine receptor 6 [K04162]
* 131890387: tachykinin-like peptides receptor 86C isoform X1 [K04224]
* 131891597: tachykinin-like peptides receptor 99D [K04224]
* 131886831: adenosine receptor A2b [K04267]
* Pka-C1 (131887280): protein kinase A [K04345; EC 2.7.11.11]
* 131884037: guanine nucleotide-binding protein G(I)/G(S)/G(O) subunit gamma-12 [K04347]
* Gbeta13F (131881612): guanine nucleotide-binding protein G(I)/G(S)/G(T) subunit beta-1 [K04536]
* Gbeta5 (131883730): guanine nucleotide-binding protein subunit beta-5 [K04539]
* 131884790: metabotropic glutamate receptor 2-like [K04605]
* 131885483: metabotropic glutamate receptor 2-like [K04605]
* 131887297: metabotropic glutamate receptor 7 [K04609]
* capt (131884022): metabotropic glutamate receptor 8 [K04610]
* 131877142: gamma-aminobutyric acid type B receptor subunit 2-like [K04615]
* 131879309: guanine nucleotide-binding protein G(i) subunit alpha-3-like [K04630]
* 131889382: G protein alpha o subunit-like [K04630]
* Galphas (131892833): guanine nucleotide-binding protein G(s) subunit alpha [K04632]
* 131881164: guanine nucleotide-binding protein G(olf) subunit alpha [K04633]
* 131888068: guanine nucleotide-binding protein subunit alpha-11-like [K04634]
* 131888942: guanine nucleotide-binding protein subunit alpha-11 [K04635]
* 131879349: nicotinic acetylcholine receptor alpha-4 [K04806]
* 131878704: nicotinic acetylcholine receptor alpha-7 [K04809]
* 131884986: solute carrier family 6 (neurotransmitter transporter, dopamine) member 3 [K05036]
* 131877495: sodium-dependent proline transporter-like [K05038]
* 131880072: sodium- and chloride-dependent glycine transporter 1-like [K05038]
* 131883107: sodium- and chloride-dependent neutral and basic amino acid transporter B(0+)-like isoform X1 [K05038]
* 131886806: sodium- and chloride-dependent glycine transporter 2-like [K05038]
* 131886836: sodium- and chloride-dependent glycine transporter 1-like [K05038]
* 131890141: sodium-dependent proline transporter-like [K05038]
* 131890694: sodium- and chloride-dependent glycine transporter 2-like [K05038]
* 131893582: sodium-dependent nutrient amino acid transporter 1-like [K05038]
* 131877987: gamma-aminobutyric acid receptor subunit alpha-3-like [K05175]
* 131877610: gamma-aminobutyric acid receptor subunit beta-like isoform X1 [K05181]
* 131878791: gamma-aminobutyric acid receptor subunit beta-like [K05181]
* 131879139: gamma-aminobutyric acid receptor subunit rho [K05190]
* 131890216: glycine receptor subunit alpha-2-like [K05195]
* 131893427: glutamate receptor 3 [K05199]
* 131876891: glutamate receptor ionotropic, kainate 3-like [K05203]
* 131878412: glutamate receptor ionotropic, NMDA 1 [K05208]
* 131889942: glutamate receptor ionotropic, NMDA 2B-like isoform X1 [K05210]
* 131882791: P2X purinoceptor 4-like isoform X1 [K05218]
* 131880420: P2X purinoceptor 4-like [K05219]
* 131877199: 1-phosphatidylinositol 4,5-bisphosphate phosphodiesterase-like [K05858; EC 3.1.4.11]
* 131884107: 1-phosphatidylinositol 4,5-bisphosphate phosphodiesterase-like [K05858; EC 3.1.4.11]
* 131893367: 1-phosphatidylinositol 4,5-bisphosphate phosphodiesterase-like [K05858; EC 3.1.4.11]
* 131876822: adenylate cyclase type 2-like [K08042; EC 4.6.1.1]
* 131882946: adenylate cyclase type 2-like [K08042; EC 4.6.1.1]
* 131888464: MFS transporter, ACS family, solute carrier family 17 (sodium-dependent inorganic phosphate cotransporter), member 6/7/8 [K12302]
* MFS18 (131885765): MFS transporter, ACS family, solute carrier family 17 (sodium-dependent inorganic phosphate cotransporter), member 9 [K12303]
* VGAT (131885390): solute carrier family 32 (vesicular inhibitory amino acid transporter) [K15015]

Name of this pathway: Neuroactive ligand signaling - Tigriopus californicus (tidepool copepod)
KEGG pathway tcf04082
Class: Environmental Information Processing > Signaling molecules and interaction
